Urate degradation in Lutimaribacter saemankumensis

Class: Purine metabolism. Proteins placed by automatic annotation (unreviewed entries).

Other members. Genes: SAMN05421850_107110 (A0A1G8Q4D6)
